Organism: Schrenkiella parvula
Source: MapMan bin assignment (PLAZA 5.0)

Genes assigned to this bin (3):
- Sp1g08080
- Sp2g21210
- Sp3g04690

MapMan bin: Cytoskeleton organisation > nuclear dynamics > nuclear shape determination > regulatory factor (NEAP)
Identifier: 20.4.3.3
Parent bin: Cytoskeleton organisation > nuclear dynamics > nuclear shape determination
